Sec pathway in Litorivicinus lipolyticus IMCC 1097

Genome GCF_009650135.1 (Gammaproteobacteria); 8 of 9 orthologous groups present.

- SecA, Preprotein translocase subunit SecA (COG0653): GH975_RS10290 (WP_153714439.1, 893 aa)
- SecB, Preprotein translocase subunit SecB (COG1952): GH975_RS11860 (WP_153714725.1, 148 aa)
- SecE, Preprotein translocase subunit SecE (COG0690): GH975_RS09940 (WP_153714377.1, 123 aa)
- SecG, Protein translocase subunit SecG (COG1314): GH975_RS02330 (WP_153712969.1, 111 aa)
- SecY, Preprotein translocase subunit SecY (COG0201): GH975_RS09775 (WP_153714346.1, 443 aa)
- Srp, Signal recognition particle GTPase Srp/Ffh (COG0541): GH975_RS09500 (WP_153714293.1, 456 aa)
- FtsY, Signal recognition particle GTPase FtsY (COG0552): GH975_RS01055 (WP_246164737.1, 385 aa)
- YidC, Membrane protein insertase Oxa1/YidC/SpoIIIJ (COG0706): GH975_RS00650 (WP_153712647.1, 560 aa)
Not found in this genome: Oxa1 (COG1422)
